Adenosylcobalamin biosynthesis in Escherichia coli APEC O1

Class: Cofactor biosynthesis. Proteins placed by automatic annotation (unreviewed entries).

Sub-pathway: adenosylcobalamin from cob(II)yrinate a,c-diamide
Step 2 of 7: corrinoid adenosyltransferase (EC 2.5.1.17). Genes: btuR (APECO1_430, A0A0H2YZ13)
  2 cob(II)alamin + reduced [electron-transfer flavoprotein] + 2 ATP = 2 adenosylcob(III)alamin + 2 triphosphate + oxidized [electron-transfer flavoprotein] + 3 H(+) [RHEA:28671]
  2 cob(II)yrinate a,c diamide + reduced [electron-transfer flavoprotein] + 2 ATP = 2 adenosylcob(III)yrinate a,c-diamide + 2 triphosphate + oxidized [electron-transfer flavoprotein] + 3 H(+) [RHEA:11528]
Step 5 of 7: adenosylcobinamide-phosphate guanylyltransferase (EC 2.7.7.62); adenosylcobinamide kinase (EC 2.7.1.156). Genes: cobU (APECO1_1074, A0A0H2Z0P9)
  adenosylcob(III)inamide phosphate + GTP + H(+) = adenosylcob(III)inamide-GDP + diphosphate [RHEA:22712]
  adenosylcob(III)inamide + GTP = adenosylcob(III)inamide phosphate + GDP + H(+) [RHEA:15765]
  adenosylcob(III)inamide + ATP = adenosylcob(III)inamide phosphate + ADP + H(+) [RHEA:15769]
Step 7 of 7: adenosylcobinamide-GDP ribazoletransferase (EC 2.7.8.26). Genes: cobS (APECO1_1073, A0A0H2Z058)
  alpha-ribazole 5'-phosphate + adenosylcob(III)inamide-GDP = adenosylcob(III)alamin 5'-phosphate + GMP + H(+) [RHEA:23560]
  alpha-ribazole + adenosylcob(III)inamide-GDP = adenosylcob(III)alamin + GMP + H(+) [RHEA:16049]
